MapMan bin: External stimuli response > pathogen > effector-triggered immunity (ETI) network > EDS1-PAD4/SAG101 signalling heterodimers
Species: Tarenaya hassleriana
Database: MapMan bin assignment (PLAZA 5.0)
Identifier: 26.9.2.4
Parent bin: External stimuli response > pathogen > effector-triggered immunity (ETI) network
Child terms with annotated genes: External stimuli response > pathogen > effector-triggered immunity (ETI) network > EDS1-PAD4/SAG101 signalling heterodimers > component EDS1 (1); External stimuli response > pathogen > effector-triggered immunity (ETI) network > EDS1-PAD4/SAG101 signalling heterodimers > component PAD4 (1); External stimuli response > pathogen > effector-triggered immunity (ETI) network > EDS1-PAD4/SAG101 signalling heterodimers > component SAG101 (1)

External stimuli response > pathogen > effector-triggered immunity (ETI) network > EDS1-PAD4/SAG101 signalling heterodimers > component EDS1 (1):
THA.LOC104821465

External stimuli response > pathogen > effector-triggered immunity (ETI) network > EDS1-PAD4/SAG101 signalling heterodimers > component PAD4 (1):
- THA.LOC104804461

External stimuli response > pathogen > effector-triggered immunity (ETI) network > EDS1-PAD4/SAG101 signalling heterodimers > component SAG101 (1):
THA.LOC104821072
